Pathway: Proteasome - Osmia bicornis bicornis (red mason bee)
KEGG pathway obb03050
Organism: Osmia bicornis bicornis (red mason bee) (Eukaryotes > Animals > Insects > Hymenoptera)
The steps and any description are KEGG's general ones. This genome's genes are matched to them by orthology.
Class: Genetic Information Processing > Folding, sorting and degradation

The proteasome is a protein-destroying apparatus involved in many essential cellular functions, such as regulation of cell cycle, cell differentiation, signal transduction pathways, antigen processing for appropriate immune responses, stress signaling, inflammatory responses, and apoptosis. It is capable of degrading a variety of cellular proteins in a rapid and timely fashion and most substrate proteins are modified by ubiquitin before their degradation by the proteasome. The proteasome is a large protein complex consisting of a proteolytic core called the 20S particle and ancillary factors that regulate its activity in various ways. The most common form is the 26S proteasome containing one 20S core particle and two 19S regulatory particles that enable the proteasome to degrade ubiquitinated proteins by an ATP-dependent mechanism. Another form is the immunoproteasome containing two 11S regulatory particles, PA28 alpha and PA28 beta, which are induced by interferon gamma under the conditions of intensified immune response. Other regulatory particles include PA28 gamma and PA200. Although PA28 gamma also belongs to a family of activators of the 20S proteasome, it is localized within the nucleus and forms a homoheptamer. PA28 gamma has been implicated in the regulation of cell cycle progression and apoptosis. PA200 has been identified as a large nuclear protein that stimulates proteasomal hydrolysis of peptides.

Genes:
* Rpn3 (114875676): probable 26S proteasome non-ATPase regulatory subunit 3 [K03033]
* 114873012: 26S proteasome non-ATPase regulatory subunit 9 [K06693]
* Rpn5 (114875619): 26S proteasome non-ATPase regulatory subunit 12 [K03035]
* Rpn6 (114880498): 26S proteasome non-ATPase regulatory subunit 11 [K03036]
* Rpn7 (114876174): 26S proteasome non-ATPase regulatory subunit 6 isoform X1 [K03037]
* Rpn8 (114876822): 26S proteasome non-ATPase regulatory subunit 7 [K03038]
* Rpn9 (114874818): 26S proteasome non-ATPase regulatory subunit 13 [K03039]
* Rpn11 (114878217): 26S proteasome non-ATPase regulatory subunit 14 [K03030]
* Rpn12 (114877769): 26S proteasome non-ATPase regulatory subunit 8 [K03031]
* Sem1 (114874114): 26S proteasome complex subunit SEM1 [K10881]
* Rpn10 (114877432): 26S proteasome non-ATPase regulatory subunit 4 isoform X1 [K03029]
* 114875868: 26S proteasome non-ATPase regulatory subunit 2-like [K03028]
* Rpn1 (114880005): 26S proteasome non-ATPase regulatory subunit 2 [K03028]
* Rpn2 (114879625): 26S proteasome non-ATPase regulatory subunit 1 [K03032]
* Rpn13 (114874532): proteasomal ubiquitin receptor ADRM1-B isoform X1 [K06691]
* Rpt1 (114874542): 26S proteasome regulatory subunit 7 [K03061]
* Rpt2 (114872968): 26S proteasome regulatory subunit 4 [K03062]
* Rpt6 (114872406): 26S proteasome regulatory subunit 8 [K03066]
* Rpt4 (114873629): 26S proteasome regulatory subunit 10B [K03064]
* Rpt5 (114871221): 26S proteasome regulatory subunit 6A-B [K03065]
* Rpt3 (114877125): 26S proteasome regulatory subunit 6B [K03063]
* REG (114880499): proteasome activator complex subunit 3 isoform X1 [K06698]
* 114880561: proteasome activator complex subunit 4-like [K06699]
* 114879810: proteasome subunit alpha type-6-like [K02730; EC 3.4.25.1]
* Prosalpha2 (114875195): proteasome subunit alpha type-2 [K02726; EC 3.4.25.1]
* Prosalpha3 (114876478): proteasome subunit alpha type-4 [K02728; EC 3.4.25.1]
* Prosalpha4 (114878751): proteasome subunit alpha type-7-1 [K02731; EC 3.4.25.1]
* Prosalpha5 (114882868): proteasome subunit alpha type-5 [K02729; EC 3.4.25.1]
* Prosalpha6 (114873593): proteasome subunit alpha type-1-like [K02725; EC 3.4.25.1]
* Prosalpha7 (114872882): proteasome subunit alpha type-3 [K02727; EC 3.4.25.1]
* Prosbeta1 (114872054): proteasome subunit beta type-6 [K02738; EC 3.4.25.1]
* Prosbeta2 (114875971): proteasome subunit beta type-7 [K02739; EC 3.4.25.1]
* Prosbeta3 (114874175): proteasome subunit beta type-3 isoform X1 [K02735; EC 3.4.25.1]
* 114879998: proteasome subunit beta type-2-like [K02734; EC 3.4.25.1]
* Prosbeta5 (114878655): proteasome subunit beta type-5 [K02737; EC 3.4.25.1]
* Prosbeta6 (114882656): proteasome subunit beta type-1 [K02732; EC 3.4.25.1]
* Prosbeta7 (114874221): proteasome subunit beta type-4 [K02736; EC 3.4.25.1]
* PI31 (114874695): proteasome inhibitor PI31 subunit [K06700]
* Pomp (114881001): proteasome maturation protein [K11599]
